Medicarpin biosynthesis

Organism: Zea mays
Source: Plant Reactome R-ZMA-1119453; GO: flavonoid phytoalexin biosynthetic process (GO:0009716)

Inferred computationally, by protein orthology, from the curated rice pathway; names of forms and residue numbers follow that pathway's proteins.

Parent pathway: Secondary metabolism

Steps:

Step 1. 2-hydroxyformononetin+NADPH->(-)-vestitone+NADP+
2-hydroxyformononetin + NADPH + H+ -> (-)-vestitone + NADP+
Takes place in: cytosol
Catalyst: LOC542717, 2'-hydroxyisoflavone reductase activity (EC 1.3.1.45)

Participating genes (1): LOC542717